# Viral life cycle - HIV-1 - Pseudactinotalea sp. HY158
KEGG pathway psei03250
Organism: Pseudactinotalea sp. HY158 (Prokaryotes > Bacteria > Actinomycetota > Pseudactinotalea)
Genes are placed on KEGG's reference pathway by orthology. The organism may not use every step.
Class: Genetic Information Processing > Information processing in viruses

## Genes
  GCE65_00255: peptidylprolyl isomerase [K03767; EC 5.2.1.8]
